Lipid metabolism > glycerolipid biosynthesis > phosphatidylcholine > phosphatidylcholine:diacylglycerol cholinephosphotransferase (PDCT)
Olea europaea, MapMan bin assignment (PLAZA 5.0)

Identifier: 5.2.5.7
Parent bin: Lipid metabolism > glycerolipid biosynthesis > phosphatidylcholine

Genes assigned to this bin (5):
Oeu042085.1 Oeu013866.1 Oeu013862.1 Oeu013867.1 Oeu042081.1
